Phosphatidylglycerol biosynthesis in Colletotrichum musicola

Class: Phospholipid metabolism. Proteins placed by automatic annotation (unreviewed entries).

Sub-pathway: phosphatidylglycerol from CDP-diacylglycerol
Step 1 of 2: CDP-diacylglycerol--glycerol-3-phosphate 1-phosphatidyltransferase (EC 2.7.8.5). Genes: CMUS01_10213 (A0A8H6K4C2)
  a CDP-1,2-diacyl-sn-glycerol + sn-glycerol 3-phosphate = a 1,2-diacyl-sn-glycero-3-phospho-(1'-sn-glycero-3'-phosphate) + CMP + H(+) [RHEA:12593]
